One subsystem of EMBL GEMs Bradyrhizobium oligotrophicum S58, a genome-scale metabolic model of Bradyrhizobium oligotrophicum S58: 8 reactions and 7 genes.
The model file names no subsystems; reactions are grouped by the subsystem or pathway that their identifiers have in BiGG, VMH, KEGG or MetaCyc, so a group may be only a fragment of its pathway.

- FADH2 + O2 + 4-Hydroxyphenylacetate => FAD + H2O + 3-4-Dihydroxyphenylacetate in the cytosol. 4 hydroxyphenylacetate 3 monooxygenase FADH2 (EC 1.14.14.9), encoded by thiD [WP_015665679_1].
- O2 + 3-4-Dihydroxyphenylacetate => H+ + 2-Hydroxy-5-carboxymethylmuconate-Semialdehyde in the cytosol. 3 4 dihydroxyphenylacetate 2 3 dioxygenase (EC 1.13.11.15), encoded by hpaD [WP_015666131_1].
- H2O + NAD+ + 2-Hydroxy-5-carboxymethylmuconate-Semialdehyde => 2 H+ + NADH + 5-Carboxymethyl-2-hydroxymuconate in the cytosol. 4 carboxy 2 hydroxymuconate 6 semialdehyde dehydrogenase (EC 1.2.1.60), encoded by hpaE [WP_015668087_1].
- 5-Carboxymethyl-2-hydroxymuconate => 5-Carboxy-2-oxohept-3-enedioate in the cytosol. 5 carboxymethyl 2 hydroxymuconate delta isomerase (EC 5.3.3.10), encoded by S58_RS24580 [WP_015668086_1].
- H+ + 5-Carboxy-2-oxohept-3-enedioate => CO2 + 2-Hydroxyhepta-2-4-dienedioate in the cytosol. 5 carboxy 2 oxohept 3 enedioate decarboxylation, encoded by S58_RS32060 [WP_015669598_1].
- H2O + 2-Hydroxyhepta-2-4-dienedioate => 4-Hydroxy-2-ketopimelate in the cytosol. 2hh24dd hydratase, encoded by hpaH [WP_015668085_1].
- 4-Hydroxy-2-ketopimelate => Pyruvate + Succinic semialdehyde in the cytosol. 4h2kpi Lyase (EC 4.1.2.52), encoded by S58_RS24560 [WP_015668082_1].
- H+ + NADH + O2 + 4-Hydroxyphenylacetate => H2O + NAD+ + 3-4-Dihydroxyphenylacetate in the cytosol. 4 hydroxyphenylacetate 3 monooxygenase nadh (EC 1.14.14.9), encoded by thiD [WP_015665679_1].

Subsystem: 4 hydroxyphenylacetate catabolism